UDP-alpha-D-glucuronate biosynthesis in Pseudarcicella hirudinis

Class: Nucleotide-sugar biosynthesis. Proteins placed by automatic annotation (unreviewed entries).

Sub-pathway: UDP-alpha-D-glucuronate from UDP-alpha-D-glucose
Step 1 of 1: UDP-glucose 6-dehydrogenase (EC 1.1.1.22). Genes: SAMN04515674_102467 (A0A1I5PI15)
  UDP-alpha-D-glucose + 2 NAD(+) + H2O = UDP-alpha-D-glucuronate + 2 NADH + 3 H(+) [RHEA:23596]
